Pathway: Lysine biosynthesis - Crassaminicella profunda
KEGG pathway cprf00300
Organism: Crassaminicella profunda (Prokaryotes > Bacteria > Clostridia > Crassaminicella)
The steps and any description are KEGG's general ones. This genome's genes are matched to them by orthology.
Class: Metabolism > Amino acid metabolism

Lysine biosynthesis, DAP aminotransferase pathway, aspartate => lysine (module M00527, complete in this genome)
Step 1: L-Aspartate => 4-Phospho-L-aspartate. ATP + L-Aspartate <=> ADP + 4-Phospho-L-aspartate (R00480, EC 2.7.2.4). Catalysed by aspartate kinase: K7H06_01205, dapG (K7H06_07750), K7H06_17255.
Step 2: 4-Phospho-L-aspartate => L-Aspartate 4-semialdehyde. L-Aspartate 4-semialdehyde + Orthophosphate + NADP+ <=> 4-Phospho-L-aspartate + NADPH + H+ (R02291, EC 1.2.1.11). Catalysed by aspartate-semialdehyde dehydrogenase: K7H06_04590.
Step 3: L-Aspartate 4-semialdehyde => (2S,4S)-4-Hydroxy-2,3,4,5-tetrahydrodipicolinate. L-Aspartate 4-semialdehyde + Pyruvate <=> (2S,4S)-4-Hydroxy-2,3,4,5-tetrahydrodipicolinate + H2O (R10147, EC 4.3.3.7). Catalysed by 4-hydroxy-tetrahydrodipicolinate synthase: dapA (K7H06_04585).
Step 4: (2S,4S)-4-Hydroxy-2,3,4,5-tetrahydrodipicolinate => 2,3,4,5-Tetrahydrodipicolinate. 2,3,4,5-Tetrahydrodipicolinate + NAD+ + H2O <=> (2S,4S)-4-Hydroxy-2,3,4,5-tetrahydrodipicolinate + NADH + H+ (R04198, EC 1.17.1.8). Catalysed by 4-hydroxy-tetrahydrodipicolinate reductase: dapB (K7H06_04580). Alternatively: 2,3,4,5-Tetrahydrodipicolinate + NADP+ + H2O <=> (2S,4S)-4-Hydroxy-2,3,4,5-tetrahydrodipicolinate + NADPH + H+ (R04199, EC 1.17.1.8). Catalysed by 4-hydroxy-tetrahydrodipicolinate reductase: dapB.
Step 5: 2,3,4,5-Tetrahydrodipicolinate <=> LL-2,6-Diaminoheptanedioate. LL-2,6-Diaminoheptanedioate + 2-Oxoglutarate <=> 2,3,4,5-Tetrahydrodipicolinate + L-Glutamate + H2O (R07613, EC 2.6.1.83). Catalysed by LL-diaminopimelate aminotransferase: K7H06_13265.
Step 6: LL-2,6-Diaminoheptanedioate <=> meso-2,6-Diaminoheptanedioate (R02735, EC 5.1.1.7). Catalysed by diaminopimelate epimerase: dapF (K7H06_04560).
Step 7: meso-2,6-Diaminoheptanedioate => L-Lysine. meso-2,6-Diaminoheptanedioate <=> L-Lysine + CO2 (R00451, EC 4.1.1.20). Catalysed by diaminopimelate decarboxylase: lysA (K7H06_04555).

Lysine biosynthesis, succinyl-DAP pathway, aspartate => lysine (module M00016, partly present)
Step 1: L-Aspartate => 4-Phospho-L-aspartate. Reaction R00480 (K7H06_01205, dapG, K7H06_17255), as in step 1 of module M00527.
Step 2: 4-Phospho-L-aspartate => L-Aspartate 4-semialdehyde. Reaction R02291 (K7H06_04590), as in step 2 of module M00527.
Step 3: L-Aspartate 4-semialdehyde => (2S,4S)-4-Hydroxy-2,3,4,5-tetrahydrodipicolinate. Reaction R10147 (dapA), as in step 3 of module M00527.
Step 4: (2S,4S)-4-Hydroxy-2,3,4,5-tetrahydrodipicolinate => 2,3,4,5-Tetrahydrodipicolinate. Reaction R04198 (dapB), as in step 4 of module M00527. Alternatively: Reaction R04199 (dapB), as in step 4 of module M00527.
Step 5: 2,3,4,5-Tetrahydrodipicolinate => N-Succinyl-2-L-amino-6-oxoheptanedioate. Succinyl-CoA + 2,3,4,5-Tetrahydrodipicolinate + H2O <=> CoA + N-Succinyl-2-L-amino-6-oxoheptanedioate (R04365, EC 2.3.1.117). Catalysed by 2,3,4,5-tetrahydropyridine-2,6-dicarboxylate N-succinyltransferase: dapD (K7H06_04575).
Step 6: N-Succinyl-2-L-amino-6-oxoheptanedioate <=> N-Succinyl-LL-2,6-diaminoheptanedioate. N-Succinyl-LL-2,6-diaminoheptanedioate + 2-Oxoglutarate <=> N-Succinyl-2-L-amino-6-oxoheptanedioate + L-Glutamate (R04475, EC 2.6.1.17). Catalysed by acetylornithine/N-succinyldiaminopimelate aminotransferase: K7H06_18500.
Step 7: N-Succinyl-LL-2,6-diaminoheptanedioate => LL-2,6-Diaminoheptanedioate. Reaction R02734. No gene is listed for this step.
Step 8: LL-2,6-Diaminoheptanedioate <=> meso-2,6-Diaminoheptanedioate. Reaction R02735 (dapF), as in step 6 of module M00527.
Step 9: meso-2,6-Diaminoheptanedioate => L-Lysine. Reaction R00451 (lysA), as in step 7 of module M00527.

Further reactions
meso-2,6-Diaminoheptanedioate => UDP-N-acetylmuramoyl-L-alanyl-gamma-D-glutamyl-meso-2,6-diaminopimelate. ATP + UDP-N-acetylmuramoyl-L-alanyl-D-glutamate + meso-2,6-Diaminoheptanedioate <=> ADP + Orthophosphate + UDP-N-acetylmuramoyl-L-alanyl-gamma-D-glutamyl-meso-2,6-diaminopimelate (R02788, EC 6.3.2.13). Catalysed by UDP-N-acetylmuramoyl-L-alanyl-D-glutamate--2,6-diaminopimelate ligase: K7H06_04495, K7H06_09815.
UDP-N-acetylmuramoyl-L-alanyl-gamma-D-glutamyl-meso-2,6-diaminopimelate => UDP-N-acetylmuramoyl-L-alanyl-D-glutamyl-6-carboxy-L-lysyl-D-alanyl-D-alanine. ATP + UDP-N-acetylmuramoyl-L-alanyl-gamma-D-glutamyl-meso-2,6-diaminopimelate + D-Alanyl-D-alanine <=> ADP + Orthophosphate + UDP-N-acetylmuramoyl-L-alanyl-D-glutamyl-6-carboxy-L-lysyl-D-alanyl-D-alanine (R04617, EC 6.3.2.10). Catalysed by UDP-N-acetylmuramoyl-tripeptide--D-alanyl-D-alanine ligase: K7H06_09810.
L-Homoserine <=> L-Aspartate 4-semialdehyde. L-Homoserine + NAD+ <=> L-Aspartate 4-semialdehyde + NADH + H+ (R01773, EC 1.1.1.3). Catalysed by homoserine dehydrogenase: K7H06_10700.
L-Homoserine <=> L-Aspartate 4-semialdehyde. L-Homoserine + NADP+ <=> L-Aspartate 4-semialdehyde + NADPH + H+ (R01775, EC 1.1.1.3). Catalysed by homoserine dehydrogenase: K7H06_10700.

Modules complete in this genome
Lysine biosynthesis, DAP aminotransferase pathway, aspartate => lysine (M00527)
